# Cell wall organisation > pectin > rhamnogalacturonan I > biosynthesis

Organism: Trochodendron aralioides
Source: MapMan bin assignment (PLAZA 5.0)

Cell wall organisation > pectin > rhamnogalacturonan I > biosynthesis > rhamnosyltransferase (5):
TAR629G2780 TAR629G2531 TAR371G0815 TAR622G1372 TAR629G1182

Cell wall organisation > pectin > rhamnogalacturonan I > biosynthesis > 1,5-alpha-arabinosyltransferase (1):
TAR626G0787

Cell wall organisation > pectin > rhamnogalacturonan I > biosynthesis > beta-1,4-galactosyltransferase (5):
- TAR629G1088
- TAR627G0873
- TAR626G1872
- TAR381G0624
- TAR381G0011

Identifier: 21.3.2.1
Parent bin: Cell wall organisation > pectin > rhamnogalacturonan I
Child terms with annotated genes: Cell wall organisation > pectin > rhamnogalacturonan I > biosynthesis > rhamnosyltransferase (5); Cell wall organisation > pectin > rhamnogalacturonan I > biosynthesis > 1,5-alpha-arabinosyltransferase (1); Cell wall organisation > pectin > rhamnogalacturonan I > biosynthesis > beta-1,4-galactosyltransferase (5)
